Vesicle trafficking > post-Golgi trafficking > target membrane fusion > membrane fusion complexes > Qb-type SNARE components
Dioscorea dumetorum, MapMan bin assignment (PLAZA 5.0)

Identifier: 22.3.5.1.2
Parent bin: Vesicle trafficking > post-Golgi trafficking > target membrane fusion > membrane fusion complexes
Child terms with annotated genes: Vesicle trafficking > post-Golgi trafficking > target membrane fusion > membrane fusion complexes > Qb-type SNARE components > VTI-group component (2); Vesicle trafficking > post-Golgi trafficking > target membrane fusion > membrane fusion complexes > Qb-type SNARE components > membrin-group component (2); Vesicle trafficking > post-Golgi trafficking > target membrane fusion > membrane fusion complexes > Qb-type SNARE components > GOS-group component (6); Vesicle trafficking > post-Golgi trafficking > target membrane fusion > membrane fusion complexes > Qb-type SNARE components > NPSN-group component (2); Vesicle trafficking > post-Golgi trafficking > target membrane fusion > membrane fusion complexes > Qb-type SNARE components > Sec20-group component (2)

Vesicle trafficking > post-Golgi trafficking > target membrane fusion > membrane fusion complexes > Qb-type SNARE components > VTI-group component (2):
DDU440G0188, DDU613G0019

Vesicle trafficking > post-Golgi trafficking > target membrane fusion > membrane fusion complexes > Qb-type SNARE components > membrin-group component (2):
DDU421G0043, DDU100G0003

Vesicle trafficking > post-Golgi trafficking > target membrane fusion > membrane fusion complexes > Qb-type SNARE components > GOS-group component (6):
- DDU002G0253
- DDU053G0004
- DDU102G0264
- DDU536G0012
- DDU751G0009
- DDU775G0243

Vesicle trafficking > post-Golgi trafficking > target membrane fusion > membrane fusion complexes > Qb-type SNARE components > NPSN-group component (2):
DDU526G0121, DDU681G0086

Vesicle trafficking > post-Golgi trafficking > target membrane fusion > membrane fusion complexes > Qb-type SNARE components > Sec20-group component (2):
DDU916G0014 DDU477G0016
